L-threonine biosynthesis in Rhodotorula diobovata

Class: Amino-acid biosynthesis. Proteins placed by automatic annotation (unreviewed entries).

Sub-pathway: L-threonine from L-aspartate
Step 3 of 5: homoserine dehydrogenase (EC 1.1.1.3). Genes: DMC30DRAFT_41795 (A0A5C5FSB7), DMC30DRAFT_125250 (A0A5C5G1C9)
  L-homoserine + NADP(+) = L-aspartate 4-semialdehyde + NADPH + H(+) [RHEA:15761]
Step 4 of 5: homoserine kinase (EC 2.7.1.39). Genes: DMC30DRAFT_43232 (A0A5C5FRP9)
  L-homoserine + ATP = O-phospho-L-homoserine + ADP + H(+) [RHEA:13985]

Not placed at a step:
Other members. Genes: DMC30DRAFT_83222 (A0A5C5FMR3)
